Organism: Nitrosomonas europaea ATCC 19718, genome GCF_000009145.1 (Betaproteobacteria); 4 of 8 orthologous groups of one pathway present.

- PdxB, 4-phosphoerythronate dehydrogenase (COG1052; EC 1.1.1.290): ALW85_RS00555 (WP_011110753.1, 322 aa), ALW85_RS04705 (WP_011111510.1, 330 aa)
- dxs, Deoxyxylulose-5-phosphate synthase (COG1154; EC 2.2.1.7): ALW85_RS06030 (WP_011111752.1, 614 aa)
- pdxA, 4-hydroxy-L-threonine phosphate dehydrogenase PdxA (COG1995; EC 1.1.1.262): ALW85_RS04615 (WP_011111494.1, 336 aa)
- pdxJ, Pyridoxine 5'-phosphate synthase PdxJ (COG0854; EC 2.6.99.2): ALW85_RS12110 (WP_011112806.1, 241 aa)
Not found in this genome: pdxK (COG2240), pdxH (COG0259), SNZ1 (COG0214), SNZ2 (COG0311)

Pathway or system: Pyridoxal phosphate biosynthesis.
